MapMan bin: signalling > MAP kinases;signalling > receptor kinases
Species: Chlamydomonas reinhardtii
Database: MapMan bin assignment (MapMan 3, JGI v5.5)
Parent bin: signalling > MAP kinases;signalling
Child terms with annotated genes: signalling > MAP kinases;signalling > receptor kinases > proline extensin like;protein (1); signalling > MAP kinases;signalling > receptor kinases > leucine rich repeat IX;protein (1); signalling > MAP kinases;signalling > receptor kinases > legume-lectin;protein (1); signalling > MAP kinases;signalling > receptor kinases > leucine rich repeat VIII (2); signalling > MAP kinases;signalling > receptor kinases > misc;signalling (1)

signalling > MAP kinases;signalling > receptor kinases > proline extensin like;protein (1):
- CHLRE_19g751147v5 (uncharacterized protein)

signalling > MAP kinases;signalling > receptor kinases > leucine rich repeat IX;protein (1):
- CHLRE_06g301000v5 (uncharacterized protein)

signalling > MAP kinases;signalling > receptor kinases > legume-lectin;protein (1):
CHLRE_09g387023v5

signalling > MAP kinases;signalling > receptor kinases > leucine rich repeat VIII (2):
- CHLRE_02g087900v5 (uncharacterized protein)
- CHLRE_02g097500v5 (uncharacterized protein)

signalling > MAP kinases;signalling > receptor kinases > misc;signalling (1):
- CHLRE_03g144011v5 (uncharacterized protein)
